L-arginine biosynthesis in Paenibacillus agaridevorans

Class: Amino-acid biosynthesis. Proteins placed by automatic annotation (unreviewed entries).

Sub-pathway: N(2)-acetyl-L-ornithine from L-glutamate
Step 1 of 4: amino-acid N-acetyltransferase (EC 2.3.1.1); glutamate N-acetyltransferase (EC 2.3.1.35). Genes: argJ (PAT3040_00879, A0A2R5ESI3)
  L-glutamate + acetyl-CoA = N-acetyl-L-glutamate + CoA + H(+) [RHEA:24292]
  N(2)-acetyl-L-ornithine + L-glutamate = N-acetyl-L-glutamate + L-ornithine [RHEA:15349]
Step 2 of 4: acetylglutamate kinase (EC 2.7.2.8). Genes: argB (PAT3040_00878, A0A2R5ERF4)
  N-acetyl-L-glutamate + ATP = N-acetyl-L-glutamyl 5-phosphate + ADP [RHEA:14629]
Step 3 of 4: N-acetyl-gamma-glutamyl-phosphate reductase (EC 1.2.1.38). Genes: argC (PAT3040_00880, A0A2R5EJT5)
  N-acetyl-L-glutamate 5-semialdehyde + phosphate + NADP(+) = N-acetyl-L-glutamyl 5-phosphate + NADPH + H(+) [RHEA:21588]
Step 4 of 4: acetylornithine transaminase (EC 2.6.1.11). Genes: argD (PAT3040_00877, A0A2R5EID1)
  N(2)-acetyl-L-ornithine + 2-oxoglutarate = N-acetyl-L-glutamate 5-semialdehyde + L-glutamate [RHEA:18049]

Sub-pathway: carbamoyl phosphate from bicarbonate
Step 1 of 1: carbamoyl-phosphate synthase (glutamine-hydrolyzing) (EC 6.3.5.5). Genes: carA (PAT3040_00691, A0A2R5EHX4)
  hydrogencarbonate + L-glutamine + 2 ATP + H2O = carbamoyl phosphate + L-glutamate + 2 ADP + phosphate + 2 H(+) [RHEA:18633]
  L-glutamine + H2O = L-glutamate + NH4(+) [RHEA:15889]
Step 1 of 1: carbamoyl-phosphate synthase (glutamine-hydrolyzing) (EC 6.3.5.5); carbamoyl-phosphate synthase (ammonia) (EC 6.3.4.16). Genes: carB (PAT3040_00692, A0A2R5EQY5)
  hydrogencarbonate + L-glutamine + 2 ATP + H2O = carbamoyl phosphate + L-glutamate + 2 ADP + phosphate + 2 H(+) [RHEA:18633]
  hydrogencarbonate + NH4(+) + 2 ATP = carbamoyl phosphate + 2 ADP + phosphate + 2 H(+) [RHEA:18029]

Sub-pathway: L-arginine from L-ornithine and carbamoyl phosphate
Step 2 of 3: argininosuccinate synthase (EC 6.3.4.5). Genes: argG (PAT3040_00875, A0A2R5EIC9)
  L-citrulline + L-aspartate + ATP = 2-(N(omega)-L-arginino)succinate + AMP + diphosphate + H(+) [RHEA:10932]
Step 3 of 3: argininosuccinate lyase (EC 4.3.2.1). Genes: PAT3040_00874 (A0A2R5EL38)
  2-(N(omega)-L-arginino)succinate = fumarate + L-arginine [RHEA:24020]

Not placed at a step:
Other members. Genes: argR (PAT3040_06975, A0A2R5F6K3)
